Organism: Chryseobacterium koreense CCUG 49689. Proteins placed by automatic annotation (unreviewed entries).

Sub-pathway: chorismate from D-erythrose 4-phosphate and phosphoenolpyruvate
Step 3 of 7: 3-dehydroquinate dehydratase (EC 4.2.1.10). Genes: aroQ (ACM44_10460, A0A0J7IWR8)
  3-dehydroquinate = 3-dehydroshikimate + H2O [RHEA:21096]
Step 5 of 7: shikimate kinase (EC 2.7.1.71). Genes: aroK (ACM44_05110, A0A0J7J187)
  shikimate + ATP = 3-phosphoshikimate + ADP + H(+) [RHEA:13121]
Step 6 of 7: 3-phosphoshikimate 1-carboxyvinyltransferase (EC 2.5.1.19). Genes: ACM44_10335 (A0A0J7LNQ5)
  3-phosphoshikimate + phosphoenolpyruvate = 5-O-(1-carboxyvinyl)-3-phosphoshikimate + phosphate [RHEA:21256]
Step 7 of 7: chorismate synthase (EC 4.2.3.5). Genes: aroC (ACM44_10810, A0A0J7IY86)
  5-O-(1-carboxyvinyl)-3-phosphoshikimate = chorismate + phosphate [RHEA:21020]

Pathway: chorismate biosynthesis (metabolic intermediate biosynthesis) in Chryseobacterium koreense CCUG 49689.
